AGORA2 Vibrio furnissii CIP 102972: Flavonoid, isoflavonoid, and polyphenol metabolism
Organism: Vibrio furnissii CIP 102972
24 reactions and 21 genes.

1. S-Adenosyl-L-methionine:zymosterol C-methyltransferase
   S-Adenosyl-L-methionine + zymosterol ⇌ S-Adenosyl-L-homocysteine + Fecosterol + H+  (cytosol)
   Genes: VFA_RS20725 or FIU11_RS15065

2. S-Adenosyl-L-methionine: Cycloartenol Methyltransferase
   S-Adenosyl-L-methionine + Cycloartenol ⇌ 24-Methylenecycloartanol + S-Adenosyl-L-homocysteine + H+  (cytosol)
   Genes: FIU11_RS15065 or VFA_RS20725

3. S-Adenosyl-L-methionine:cytochrome-c-L-lysine N6-methyltransferase
   Protein N6,N6-dimethyl-L-lysine + S-Adenosyl-L-methionine ⇌ Protein N6,N6,N6-trimethyl-L-lysine + S-Adenosyl-L-homocysteine  (cytosol)
   Genes: VFA_RS06045

4. S-Adenosyl-L-methionine:calmodulin-L-lysine N6-methyltransferase
   S-Adenosyl-L-methionine + Calmodulin L-lysine ⇌ S-Adenosyl-L-homocysteine + Calmodulin N6-methyl-L-lysine + H+  (cytosol)
   Genes: VFA_RS06045

5. S-adenosyl-L-methionine:16-methoxy-2,3-dihydro-3-hydroxytabersonine N-methyltransferase
   16-Methoxy-2,3-dihydro-3-hydroxytabersonine + S-Adenosyl-L-methionine ⇌ S-Adenosyl-L-homocysteine + Deacetoxyvindoline + H+  (cytosol)
   Genes: panB or VFA_RS21135

6. S-Adenosyl-L-methionine:5,7,4-trihydroxyflavone 4-O-methyltransferase
   S-Adenosyl-L-methionine + Apigenin ⇌ Acacetin + S-Adenosyl-L-homocysteine + H+  (cytosol)
   Genes: FIU11_RS11925

7. Gamma-Coniceine reductase
   gamma-Coniceine + NADPH ⇌ Coniine + NADP+  (cytosol)
   Genes: FIU11_RS19920

8. hydroxycinnamoyl-CoA:anthocyanidin 3,5-diglucoside 5-O-glucoside-6-O-hydroxycinnamoyltransferase
   Caffeoyl-CoA + Pelargonidin 3,5-di-beta-D-glucoside ⇌ CoA + H+ + Pelargonidin 3-glucoside 5-caffeoylglucoside  (cytosol)
   Genes: VFA_RS20175

9. hydroxycinnamoyl-CoA:anthocyanidin 3,5-diglucoside 5-O-glucoside-6-O-hydroxycinnamoyltransferase
   Caffeoyl-CoA + Delphinidin 3,5-diglucoside ⇌ CoA + Delphinidin 3-glucoside 5-caffoyl-glucoside + H+  (cytosol)
   Genes: VFA_RS20175

10. hydroxycinnamoyl-CoA:anthocyanidin 3,5-diglucoside 5-O-glucoside-6-O-hydroxycinnamoyltransferase
   4-coumaroyl-CoA(4-) + Pelargonidin 3,5-di-beta-D-glucoside ⇌ Pelargonidin 3-O-beta-D-glucoside 5-O-(6-coumaroyl-beta-D-glucoside) + CoA  (cytosol)
   Genes: VFA_RS20175

11. hydroxycinnamoyl-CoA:anthocyanidin 3,5-diglucoside 5-O-glucoside-6-O-hydroxycinnamoyltransferase
   4-coumaroyl-CoA(4-) + Delphinidin 3,5-diglucoside ⇌ Delphinidin 3-O-beta-D-glucoside 5-O-(6-coumaroyl-beta-D-glucoside) + CoA  (cytosol)
   Genes: VFA_RS20175

12. hydroxycinnamoyl-CoA:anthocyanidin 3,5-diglucoside 5-O-glucoside-6-O-hydroxycinnamoyltransferase
   Caffeoyl-CoA + Cyanin ⇌ Cyanidin 3-glucoside 5-caffeoylglucoside + CoA + H+  (cytosol)
   Genes: VFA_RS20175

13. hydroxycinnamoyl-CoA:anthocyanidin 3,5-diglucoside 5-O-glucoside-6-O-hydroxycinnamoyltransferase
   4-coumaroyl-CoA(4-) + Cyanin ⇌ Cyanidin 3-O-beta-D-glucoside 5-O-(6-coumaroyl-beta-D-glucoside) + CoA  (cytosol)
   Genes: VFA_RS20175

14. Kievitone-hydrate hydro-lyase
   Kievitone hydrate ⇌ H2O + Kievitone  (cytosol)
   Genes: VFA_RS21090

15. Malonyl-CoA:anthranilate N-malonyltransferase
   anthranilate + Malonyl-CoA ⇌ CoA + N-Malonylanthranilate  (cytosol)
   Genes: VFA_RS22385 or dapD

16. (R)-mandelate:NAD+ 2-oxidoreductase
   NAD+ + (R)-Mandelate ⇌ Benzoylformate + H+ + NADH  (cytosol)
   Genes: FIU11_RS13780 or VFA_RS02990 or asd or VFA_RS01480

17. quercetin:oxygen 2,3-oxidoreductase (decyclizing)
   O2 + Quercetin ⇌ 2-Protocatechoylphloroglucinolcarboxylate + carbon monoxide  (cytosol)
   Genes: FIU11_RS20815

18. (R)-(+)-Citronellal:NAD+ Oxidoreductase
   H2O + NAD+ + (R)-(+)-Citronellal ⇌ Citronellate + 2 H+ + NADH  (cytosol)
   Genes: FIU11_RS13780 or VFA_RS02990 or asd or VFA_RS01480

19. (S)-(-)-Citronellal:NAD+ Oxidoreductase
   H2O + NAD+ + (S)-3,7-Dimethyloct-6-enal ⇌ Citronellate + 2 H+ + NADH  (cytosol)
   Genes: VFA_RS01480 or asd or VFA_RS02990 or FIU11_RS13780

20. thiomorpholine-3-carboxylate:NADP+ 5,6-oxidoreductase
   NADP+ + Thiomorpholine 3-carboxylate ⇌ 3,4-Dehydrothiomorpholine-3-carboxylate + H+ + NADPH  (cytosol)
   Genes: FIU11_RS08525 or FIU11_RS13800

21. thiomorpholine-3-carboxylate:NAD+ 5,6-oxidoreductase
   NAD+ + Thiomorpholine 3-carboxylate ⇌ 3,4-Dehydrothiomorpholine-3-carboxylate + H+ + NADH  (cytosol)
   Genes: FIU11_RS13800 or FIU11_RS08525

22. UDPglucose:gibberellin 2-O-beta-D-glucosyltransferase
   Gibberellin 3 + UDPglucose ⇌ Gibberellin 2-O-beta-D-glucoside + H+ + UDP  (cytosol)
   Genes: glgB or VFA_RS12935

23. violaxanthin-neoxanthin isomerase (epoxide-opening)
   Violaxanthin ⇌ Neoxanthin  (cytosol)
   Genes: FIU11_RS22020

24. violaxanthin-neoxanthin isomerase (epoxide-opening)
   9-cis-Neoxanthin ⇌ 9-cis-Violaxanthin  (cytosol)
   Genes: FIU11_RS22020

Genes: VFA_RS20725, FIU11_RS15065, VFA_RS06045, FIU11_RS19920, VFA_RS20175, VFA_RS21090, VFA_RS22385, dapD, panB, VFA_RS21135, FIU11_RS13780, VFA_RS02990, asd, VFA_RS01480, FIU11_RS20815, FIU11_RS11925, FIU11_RS08525, FIU11_RS13800, glgB, VFA_RS12935, FIU11_RS22020